MapMan bin: Redox homeostasis > ascorbate-based redox regulation > ascorbate metabolism > L-galactose biosynthesis pathway > L-galactose-1-phosphate phosphatase (VTC4)
Species: Lonicera japonica
Database: MapMan bin assignment (PLAZA 5.0)
Identifier: 10.5.6.1.6
Parent bin: Redox homeostasis > ascorbate-based redox regulation > ascorbate metabolism > L-galactose biosynthesis pathway

Genes assigned to this bin (1):
- Lj2C260T11
